Plastid glycolysis

Organism: Cajanus cajan
Source: Plant Reactome R-CCA-1119424; GO: glycolytic process (GO:0006096)

Inferred computationally, by protein orthology, from the curated rice pathway; names of forms and residue numbers follow that pathway's proteins.

Part of: Carbohydrate metabolism

Steps, following the curated links (steps without a link are placed after those that make their inputs):

Reaction 1: dihydroxyacetone phosphate <=> D-glyceraldehyde 3-phosphate [plastid]
Inputs: DHAP
Outputs: GA3P
Compartment: plastid stroma
Catalyst: C.cajan_09969, triose-phosphate isomerase activity (EC 5.3.1.1)
Where:
  DHAP = glycerone phosphate(2-)
  GA3P = D-glyceraldehyde 3-phosphate(2-)
Next: step 2

Reaction 2: D-glyceraldehyde 3-phosphate + NADP+ + orthophosphate <=> 1,3-bisphospho-D-glycerate + NADPH + H+ [plastid]
Inputs: GA3P + NADP+ + Pi
Outputs: 1,3-Bisphospho-D-glycerate + NADPH + H+
Compartment: plastid stroma
Catalyst: GAPDH complex, glyceraldehyde-3-phosphate dehydrogenase (NADP+) (phosphorylating) activity (EC 1.2.1.13)
Where:
  1,3-Bisphospho-D-glycerate = 3-phosphonato-D-glyceroyl phosphate(4-)
  GAPDH complex = complex of 2 C.cajan_42634, 2 C.cajan_18936

Reaction 3: alpha-D-glucose + ATP => alpha-D-glucose 6-phosphate + ADP [plastid]
Inputs: Glc + ATP
Outputs: Glc6P + ADP
Compartment: plastid stroma
Catalyst: C.cajan_07360, hexokinase activity (EC 2.7.1.1)
Where:
  Glc = alpha-D-glucose
  Glc6P = alpha-D-glucose 6-phosphate(2-)

Participating genes (4): C.cajan_07360, C.cajan_09969, C.cajan_18936, C.cajan_42634